L-fucose degradation in Allorhodopirellula solitaria

Class: Carbohydrate degradation. Proteins placed by automatic annotation (unreviewed entries).

Sub-pathway: L-lactaldehyde and glycerone phosphate from L-fucose
Step 1 of 3: L-fucose isomerase (EC 5.3.1.25). Genes: fucI (CA85_35020, A0A5C5XQI1)
  L-fucose = L-fuculose [RHEA:17233]
